Organism: Escherichia coli (strain SMS-3-5 / SECEC)
Category: Metabolic
Propagated by homology from PW000769

## Description
L-Glutamine is transported into the cytoplasm through a glutamine ABC transporter. Once inside, L-glutamine is metabolized with glutaminase to produce an L-glutamic acid. This process can be reversed through a glutamine synthetase resulting in L-glutamine. L-glutamic acid can also be transported into the cytoplasm through various methods: a glutamate/aspartate:H+ symporter GltP, a glutamate:sodium symporter, or a glutamate/aspartate ABC transporter. L-Glutamic acid can proceed to L-glutamate metabolism or it can undergo a reversible reaction through a glutamate racemase resulting in D-glutamic acid. This compound can also be obtained from D-glutamine interacting with a glutaminase. D-Glutamic acid reacts with UDP-N-acetylmuramoyl-L-alanine through an ATP-driven UDP-N-acetylmuramoylalanine-D-glutamate ligase resulting in a UDP-N-acetylmuramoyl-L-alanyl-D-glutamate which is then integrated into peptidoglycan biosynthesis. UDP-N-acetylmuramoyl-L-alanine comes from the amino sugar and nucleotide sugar metabolism product, UDP-N-acetylmuraminate which reacts with L-alanine through an ATP-driven UDP-N-acetylmuramate-L-alanine ligase.

## Reactions among these elements
1. D-glutamine + Water => D-Glutamic acid + Ammonia; enzyme: glutaminase
2. L-Glutamine + Water => L-Glutamic acid + Ammonia; enzyme: glutaminase, Glutaminase

## Proteins
Glutaminase; Transport protein; UDP-N-acetylmuramate--L-alanine ligase; Glutamine-binding periplasmic protein

## Genes in the diagram
glsA

## Compounds and other labels in the diagram
Adenosine diphosphate; Adenosine tetraphosphate; Adenosine triphosphate; Ammonia; Ammonium; Aspartate; D-Glutamic acid; D-Glutamine; Hydrogen Ion; L-Alanine; L-Glutamic acid; L-Glutamine; Phosphate; Protein; Putrescine; Sodium; UDP-N-acetylmuraminate; UDP-N-acetylmuramoyl-L-alanine; UDP-N-acetylmuramoyl-L-alanyl-D-glutamate; Water

Pathway: D-Glutamine and D-Glutamate Metabolism (PW387289)